TEX101: predicted functional interactions
Reactome functional interaction network. Organism: Homo sapiens.

- TEX101 has a predicted functional interaction (classifier score) with SPACA4 (0.94), ZPBP (0.89).